Polycomb repressive complex - Oratosquilla oratoria (Japanese mantis shrimp)
KEGG pathway oot03083
Organism: Oratosquilla oratoria (Japanese mantis shrimp) (Eukaryotes > Animals > other Arthropods > Crustaceans)
Derived from the reference map by orthology, which does not show that the pathway is active here.
Only part of this genome's gene assignments is listed here.
Class: Genetic Information Processing > Chromosome

[Genes]
* CkIIbeta (143033498): (RefSeq) casein kinase II subunit beta [K03115]
* HDAC1 (143040252): histone deacetylase 1/2 [K06067; EC 3.5.1.98]
* eff (143033433): ubiquitin-conjugating enzyme E2 D [K06689; EC 2.3.2.23]
* caly (143026457): (RefSeq) ubiquitin carboxyl-terminal hydrolase calypso [K08588; EC 3.4.19.12]
* 143021878: transcription factor YY [K09201]
* 143019994: forkhead box protein K [K09404]
* Sce (143027142): E3 ubiquitin-protein ligase RNF1/2 [K10695; EC 2.3.2.27]
* Caf1-55 (143029699): histone-binding protein RBBP4 [K10752]
* 143037534: polycomb protein EED [K11462]
* RYBP (143034387): YY1-associated factor 2 [K11468]
* 143018073: aurora\/IPL1-related protein kinase 2-like [K11479; EC 2.7.11.1]
* Pcl (143018879): metal regulatory transcription factor 2 [K11485]
* 143020036: chromobox protein 3 [K11586]
* wap (143018216): DDB1- and CUL4-associated factor 7 [K11805]
* Usp7 (143029124): (RefSeq) ubiquitin-specific protease 7 isoform X1 [K11838; EC 3.4.19.12]
* wds (143033837): COMPASS component SWD3 [K14963]
